Butanoate metabolism in Encephalitozoon hellem (strain ATCC 50504)
Subsystem of Path2Models BMID000000142102, a genome-scale metabolic model of Encephalitozoon hellem (strain ATCC 50504). It holds 3 reactions and 3 genes.
The model assigns no subsystems; reactions are grouped by the KEGG pathway of their KEGG reaction, so a group may be only a fragment of its pathway. Arrows are two-way because the pipeline did not curate directions.

1. acetyl-CoA:acetoacetyl-CoA C-acetyltransferase (thioester-hydrolysing, carboxymethyl-forming) (MNXR2982_i), EC 2.3.3.10, 4.1.3.5
   H(+) + CoA + (3S)-3-hydroxy-3-methylglutaryl-CoA(5-) <=> acetoacetyl-CoA(4-) + H2O + acetyl-CoA(4-)  (intracellular)
   Genes: EHEL_100510
   KEGG R01978

2. Acetyl-CoA:formate C-acetyltransferase (MNXR4175_i), EC 1.97.1.4, 2.3.1.54
   CoA + pyruvate <=> acetyl-CoA(4-) + formate  (intracellular)
   Genes: EHEL_041090 or EHEL_091030
   KEGG R00212

3. pyruvate:ferredoxin 2-oxidoreductase (CoA-acetylating) (MNXR56605_i), EC 1.2.7.-, 1.2.7.1
   H(+) + CO(2) + reduced ferredoxin + acetyl-CoA(4-) <=> CoA + oxidized ferredoxin + pyruvate  (intracellular)
   Genes: EHEL_041090 or EHEL_091030
   KEGG R01196